Myo-inositol biosynthesis in Aspergillus thermomutatus

Class: Polyol metabolism. Proteins placed by automatic annotation (unreviewed entries).

Sub-pathway: myo-inositol from D-glucose 6-phosphate
Step 1 of 2: inositol-3-phosphate synthase (EC 5.5.1.4). Genes: CDV56_100377 (A0A397G105)
  D-glucose 6-phosphate = 1D-myo-inositol 3-phosphate [RHEA:10716]
Step 2 of 2: inositol-phosphate phosphatase (EC 3.1.3.25). Genes: CDV56_100606 (A0A397HNM7)
  a myo-inositol phosphate + H2O = myo-inositol + phosphate [RHEA:24056]
